Pentose phosphate pathway in Granulicella tundricola MP5ACTX9

Class: Carbohydrate degradation. Proteins placed by automatic annotation (unreviewed entries).

Sub-pathway: D-ribose 5-phosphate from D-ribulose 5-phosphate (non-oxidative stage)
Step 1 of 1: ribose-5-phosphate isomerase (EC 5.3.1.6). Genes: rpiA (AciX9_0433, E8WXH2)
  aldehydo-D-ribose 5-phosphate = D-ribulose 5-phosphate [RHEA:14657]

Sub-pathway: D-glyceraldehyde 3-phosphate and beta-D-fructose 6-phosphate from D-ribose 5-phosphate and D-xylulose 5-phosphate (non-oxidative stage)
Step 2 of 3: transaldolase (EC 2.2.1.2). Genes: tal (AciX9_0422, E8WXG1)
  D-sedoheptulose 7-phosphate + D-glyceraldehyde 3-phosphate = D-erythrose 4-phosphate + beta-D-fructose 6-phosphate [RHEA:17053]

Sub-pathway: D-ribulose 5-phosphate from D-glucose 6-phosphate (oxidative stage)
Step 1 of 3: glucose-6-phosphate dehydrogenase (NADP(+)) (EC 1.1.1.49); glucose-6-phosphate dehydrogenase [NAD(P)(+)] (EC 1.1.1.363). Genes: zwf (AciX9_3765, E8WWM0), zwf (AciX9_0437, E8WXH6)
  D-glucose 6-phosphate + NADP(+) = 6-phospho-D-glucono-1,5-lactone + NADPH + H(+) [RHEA:15841]
Step 2 of 3: 6-phosphogluconolactonase (EC 3.1.1.31). Genes: pgl (AciX9_0438, E8WXH7)
  6-phospho-D-glucono-1,5-lactone + H2O = 6-phospho-D-gluconate + H(+) [RHEA:12556]
